XMP biosynthesis via de novo pathway in Mycobacterium tuberculosis H37Ra

Class: Purine metabolism. Proteins placed by automatic annotation (unreviewed entries).

Sub-pathway: XMP from IMP
Step 1 of 1: IMP dehydrogenase (EC 1.1.1.205). Genes: guaB2 (MRA_3451, A5U886)
  IMP + NAD(+) + H2O = XMP + NADH + H(+) [RHEA:11708]
